A KEGG organism pathway
Organism: Microbacterium jiangjiandongii (Prokaryotes > Bacteria > Actinomycetota > Microbacterium)
Genes are placed on KEGG's reference pathway by orthology. The organism may not use every step.
Only part of this genome's gene assignments is listed here.

[Genes]
- rnc (QNO14_07895): ribonuclease III [K03685; EC 3.1.26.3]
- orn (QNO14_07600): oligoribonuclease [K13288; EC 3.1.-.-]

This pathway is Ribosome biogenesis in eukaryotes - Microbacterium jiangjiandongii.
KEGG pathway mji03008
Class: Genetic Information Processing > Translation
